One subsystem of EMBL GEMs Loktanella atrilutea DSM 29326, a genome-scale metabolic model of Loktanella atrilutea DSM 29326: 29 reactions and 23 genes.
The model file names no subsystems; reactions are grouped by the subsystem or pathway that their identifiers have in BiGG, VMH, KEGG or MetaCyc, so a group may be only a fragment of its pathway.

1. Murein D,D-endopeptidase (murein5px4p) (periplasm)
   H2O + Two disacharide linked murein units, pentapeptide crosslinked tetrapeptide (A2pm->D-ala) (middle of chain) -> Two linked disacharide pentapeptide and tetrapeptide murein units (uncrosslinked, middle of chain)  (periplasm)
   Genes: WP_072856589.1 or WP_072856961.1

2. Murein D,D-endopeptidase (murein4px4px4p) (periplasm)
   H2O + Three disacharide linked murein units (tetrapeptide crosslinked tetrapeptide (A2pm->D-ala) & tetrapeptide corsslinked tetrapeptide (A2pm->D-ala)) (middle of chain) -> Three disacharide linked murein units (tetrapeptide crosslinked tetrapeptide (A2pm->D-ala), one uncrosslinked tetrapaptide) (middle of chain)  (periplasm)
   Genes: WP_072856589.1 or WP_072856961.1

3. Murein lytic transglycosylase (murein4px4p4p) (periplasm)
   Three disacharide linked murein units (tetrapeptide crosslinked tetrapeptide (A2pm->D-ala), one uncrosslinked tetrapaptide) (middle of chain) -> N-Acetyl-D-glucosamine(anhydrous)N-Acetylmuramyl-tetrapeptide + Two disacharide linked murein units, tetrapeptide corsslinked tetrapeptide (A2pm->D-ala) (middle of chain)  (periplasm)
   Genes: WP_072857029.1 or WP_072857880.1 or WP_084114283.1 or WP_084114361.1 or WP_084114382.1

4. N-Acetyl-D-glucosamine(anhydrous)N-Acetylmuramyl-tetrapeptide amidase (periplasm)
   N-Acetyl-D-glucosamine(anhydrous)N-Acetylmuramyl-tetrapeptide + H2O -> L-alanine-D-glutamate-meso-2,6-diaminoheptanedioate-D-alanine + N-Acetyl-D-glucosamine(anhydrous)N-Acetylmuramic acid  (periplasm)
   Genes: WP_072855375.1

5. Tetrapeptide (LalaDgluMdapDala) transport via ABC system (periplasm)
   ATP [cytosol] + H2O [cytosol] + L-alanine-D-glutamate-meso-2,6-diaminoheptanedioate-D-alanine [periplasm] -> L-alanine-D-glutamate-meso-2,6-diaminoheptanedioate-D-alanine [cytosol] + ADP [cytosol] + H+ [cytosol] + Phosphate [cytosol]
   Genes: WP_072857230.1 and WP_072857231.1 and WP_072857232.1 and WP_072857233.1 and WP_084114317.1

6. Tetrapeptide L,D-carboxypeptidase
   L-alanine-D-glutamate-meso-2,6-diaminoheptanedioate-D-alanine + H2O -> L-alanine-D-glutamate-meso-2,6-diaminoheptanedioate + D-Alanine  (cytosol)

7. L-alanyl-gamma-D-glutamyl-meso-diaminopimelate hydrolase
   L-alanine-D-glutamate-meso-2,6-diaminoheptanedioate + H2O -> Meso-2,6-Diaminoheptanedioate + L-alanine-D-glutamate  (cytosol)

8. L-alanyl-gamma-glutamate epimerase, EC 5.1.1.20
   L-alanine-D-glutamate <-> L-alanine-L-glutamate  (cytosol)
   Genes: WP_072855233.1

9. L-alanyl-gamma-L-glutamate peptidase, EC 3.4.13.18
   L-alanine-L-glutamate + H2O -> L-Alanine + L-Glutamate  (cytosol)

10. UDP-N-acetylmuramate:L-alanyl-gamma-D-glutamyl-meso-diaminopimelate ligase
   L-alanine-D-glutamate-meso-2,6-diaminoheptanedioate + ATP + UDP-N-acetylmuramate -> ADP + H+ + Phosphate + UDP-N-acetylmuramoyl-L-alanyl-D-gamma-glutamyl-meso-2,6-diaminopimelate  (cytosol)

11. GlcNAc-anhMurNAc tetrapeptide transport in via proton symport (periplasm)
   N-Acetyl-D-glucosamine(anhydrous)N-Acetylmuramyl-tetrapeptide [periplasm] + H+ [periplasm] -> N-Acetyl-D-glucosamine(anhydrous)N-Acetylmuramyl-tetrapeptide [cytosol] + H+ [cytosol]

12. N-Acetyl-D-glucosamine(anhydrous)N-Acetylmuramyl-tetrapeptide amidase
   N-Acetyl-D-glucosamine(anhydrous)N-Acetylmuramyl-tetrapeptide + H2O -> L-alanine-D-glutamate-meso-2,6-diaminoheptanedioate-D-alanine + N-Acetyl-D-glucosamine(anhydrous)N-Acetylmuramic acid  (cytosol)
   Genes: WP_072857872.1

13. N-Acetyl-D-glucosamine(anhydrous)N-Acetylmuramyl beta -1,4-N-acetylglucosaminidase
   N-Acetyl-D-glucosamine(anhydrous)N-Acetylmuramic acid + H2O -> N-Acetyl-D-glucosamine + 1,6-anhydrous-N-Acetylmuramate  (cytosol)
   Genes: WP_084114061.1

14. N-acetylglucosamine kinase, EC 2.7.1.59
   N-Acetyl-D-glucosamine + ATP -> N-Acetyl-D-glucosamine 6-phosphate + ADP + H+  (cytosol)

15. 1,6-anhydrous-N-Acetylmuramate kinase
   1,6-anhydrous-N-Acetylmuramate + ATP + H2O -> N-acetylmuramate 6-phosphate + ADP + H+  (cytosol)
   Genes: WP_072855495.1

16. N-Acetyl-D-glucosamine(anhydrous)N-Acetylmuramyl-tetrapeptide L,D-carboxypeptidase
   N-Acetyl-D-glucosamine(anhydrous)N-Acetylmuramyl-tetrapeptide + H2O -> D-Alanine + N-Acetyl-D-glucosamine(anhydrous)N-Acetylmuramyl-tripeptide  (cytosol)

17. N-Acetyl-D-glucosamine(anhydrous)N-Acetylmuramyl-tripeptide amidase
   N-Acetyl-D-glucosamine(anhydrous)N-Acetylmuramyl-tripeptide + H2O -> L-alanine-D-glutamate-meso-2,6-diaminoheptanedioate + N-Acetyl-D-glucosamine(anhydrous)N-Acetylmuramic acid  (cytosol)
   Genes: WP_072857872.1

18. N-Acetyl-D-glucosamine(anhydrous)N-Acetylmuramyl-tripeptide beta -1,4-N-acetylglucosaminidase
   N-Acetyl-D-glucosamine(anhydrous)N-Acetylmuramyl-tripeptide + H2O -> N-Acetyl-D-glucosamine + 1,6-anhydrous-N-Acetylmuramyl-tripeptide  (cytosol)
   Genes: WP_084114061.1

19. Anhydrous-N-Acetylmuramyl-tripeptide amidase
   1,6-anhydrous-N-Acetylmuramyl-tripeptide + H2O -> L-alanine-D-glutamate-meso-2,6-diaminoheptanedioate + 1,6-anhydrous-N-Acetylmuramate  (cytosol)
   Genes: WP_072857872.1

20. N-Acetyl-D-glucosamine(anhydrous)N-Acetylmuramyl-tetrapeptide beta -1,4-N-acetylglucosaminidase
   N-Acetyl-D-glucosamine(anhydrous)N-Acetylmuramyl-tetrapeptide + H2O -> N-Acetyl-D-glucosamine + 1,6-anhydrous-N-Acetylmuramyl-tetrapeptide  (cytosol)
   Genes: WP_084114061.1

21. Anhydrous-N-Acetylmuramyl-tetrapeptide amidase
   1,6-anhydrous-N-Acetylmuramyl-tetrapeptide + H2O -> L-alanine-D-glutamate-meso-2,6-diaminoheptanedioate-D-alanine + 1,6-anhydrous-N-Acetylmuramate  (cytosol)
   Genes: WP_072857872.1

22. Murein D,D-endopeptidase (murein4px4p) (periplasm)
   H2O + Two disacharide linked murein units, tetrapeptide corsslinked tetrapeptide (A2pm->D-ala) (middle of chain) -> Two linked disacharide tetrapeptide murein units (uncrosslinked, middle of chain)  (periplasm)
   Genes: WP_072856589.1 or WP_072856961.1

23. Murein lytic transglycosylase (murein4p4p) (periplasm)
   Two linked disacharide tetrapeptide murein units (uncrosslinked, middle of chain) -> 2 N-Acetyl-D-glucosamine(anhydrous)N-Acetylmuramyl-tetrapeptide  (periplasm)
   Genes: WP_072857029.1 or WP_072857880.1 or WP_084114283.1 or WP_084114361.1 or WP_084114382.1

24. Murein L,D-endopeptidase (murein3px3p) (periplasm)
   H2O + Two disacharide linked murein units, tripeptide crosslinked tripeptide (A2pm->A2pm) (middle of chain) -> Two linked disacharide tripeptide murein units (uncrosslinked, middle of chain)  (periplasm)
   Genes: WP_072855178.1 or WP_072855340.1 or WP_072858089.1 or WP_072858874.1 or WP_084114449.1 or WP_084114475.1

25. Murein lytic transglycosylase (murein3p3p) (periplasm)
   Two linked disacharide tripeptide murein units (uncrosslinked, middle of chain) -> 2 N-Acetyl-D-glucosamine(anhydrous)N-Acetylmuramyl-tripeptide  (periplasm)
   Genes: WP_072857029.1 or WP_072857880.1 or WP_084114283.1 or WP_084114361.1 or WP_084114382.1

26. N-Acetyl-D-glucosamine(anhydrous)N-Acetylmuramyl-tripeptide amidase (periplasm)
   N-Acetyl-D-glucosamine(anhydrous)N-Acetylmuramyl-tripeptide + H2O -> L-alanine-D-glutamate-meso-2,6-diaminoheptanedioate + N-Acetyl-D-glucosamine(anhydrous)N-Acetylmuramic acid  (periplasm)
   Genes: WP_072855375.1

27. Tripeptide (LalaDgluMdap) transport via ABC system (periplasm)
   ATP [cytosol] + H2O [cytosol] + L-alanine-D-glutamate-meso-2,6-diaminoheptanedioate [periplasm] -> L-alanine-D-glutamate-meso-2,6-diaminoheptanedioate [cytosol] + ADP [cytosol] + H+ [cytosol] + Phosphate [cytosol]
   Genes: WP_072857230.1 and WP_072857231.1 and WP_072857232.1 and WP_072857233.1 and WP_084114317.1

28. Murein L,D-endopeptidase (murein5px3p) (periplasm)
   H2O + Two disacharide linked murein units, pentapeptide corsslinked tripeptide (A2pm->A2pm) (middle of chain) -> Two linked disacharide pentapeptide and tripeptide murein units (uncrosslinked, middle of chain)  (periplasm)
   Genes: WP_072855178.1 or WP_072855340.1 or WP_072858089.1 or WP_072858874.1 or WP_084114449.1 or WP_084114475.1

29. Murein lytic transglycosylase (murein4p3p) (periplasm)
   Two linked disacharide tetrapeptide and tripeptide murein units (uncrosslinked, middle of chain) -> N-Acetyl-D-glucosamine(anhydrous)N-Acetylmuramyl-tripeptide + N-Acetyl-D-glucosamine(anhydrous)N-Acetylmuramyl-tetrapeptide  (periplasm)
   Genes: WP_072857029.1 or WP_072857880.1 or WP_084114283.1 or WP_084114361.1 or WP_084114382.1

Subsystem: Murein Recycling